AGORA2 Paeniclostridium sordellii AF05 25: Phenylalanine metabolism
Organism: Paeniclostridium sordellii AF05 25
13 reactions and 10 genes.
Reactions are grouped by the subsystem they have in other AGORA2 strains.

1. 3-deoxy-D-arabino-heptulosonate 7-phosphate synthetase (DDPA), EC 4.1.2.15
   D-Erythrose 4-phosphate + H2O + Phosphoenolpyruvate => 2-Dehydro-3-deoxy-D-arabino-heptonate 7-phosphate + phosphate  (cytoplasm)
   Genes: unknown genes and Paeniclostridium_sordellii_AF05_25__.RAST.CDS.2406

2. 3-dehydroquinate synthase (DHQS), EC 4.2.3.4
   2-Dehydro-3-deoxy-D-arabino-heptonate 7-phosphate => 3-Dehydroquinate + phosphate  (cytoplasm)
   Genes: Paeniclostridium_sordellii_AF05_25__.RAST.CDS.141

3. 3-dehydroquinate dehydratase, irreversible (DHQTi), EC 4.2.1.10
   3-Dehydroquinate => 3-Dehydroshikimate + H2O  (cytoplasm)
   Genes: Paeniclostridium_sordellii_AF05_25__.RAST.CDS.1270

4. shikimate dehydrogenase (SHK3Dr), EC 1.1.1.25
   3-Dehydroshikimate + H+ + NADPH <=> NADP+ + Shikimate  (cytoplasm)
   Genes: Paeniclostridium_sordellii_AF05_25__.RAST.CDS.1264

5. shikimate kinase (SHKK), EC 2.7.1.71
   ATP + Shikimate => ADP + H+ + Shikimate 5-phosphate  (cytoplasm)
   Genes: Paeniclostridium_sordellii_AF05_25__.RAST.CDS.1269

6. 3-phosphoshikimate 1-carboxyvinyltransferase (PSCVT), EC 2.5.1.19
   Phosphoenolpyruvate + Shikimate 5-phosphate <=> 5-O-(1-Carboxyvinyl)-3-phosphoshikimate + phosphate  (cytoplasm)
   Genes: Paeniclostridium_sordellii_AF05_25__.RAST.CDS.140

7. chorismate synthase (CHORS), EC 4.2.3.5
   5-O-(1-Carboxyvinyl)-3-phosphoshikimate => chorismate + phosphate  (cytoplasm)
   Genes: Paeniclostridium_sordellii_AF05_25__.RAST.CDS.142

8. chorismate mutase (CHORM), EC 5.4.99.5
   chorismate => Prephenate  (cytoplasm)
   Genes: Paeniclostridium_sordellii_AF05_25__.RAST.CDS.3393

9. L-arogenate:2-oxoglutarate aminotransferase (LARGNAT), EC 2.6.1.57
   L-Arogenate + Oxaloacetate <=> L-aspartate + Prephenate  (cytoplasm)
   Genes: Paeniclostridium_sordellii_AF05_25__.RAST.CDS.1295

10. Phenylacetate Coenzyme A Ligase (PACCOAL), EC 6.2.1.30
   ATP + CoA + phenylacetate => AMP + phenylacetyl-CoA(4-) + Diphosphate  (cytoplasm)

11. predicted multicomponent oxygenase/reductase subunit for phenylacetic acid degradation (PHACOAO), EC 1.14.13.149
   H2O + O2 + phenylacetyl-CoA(4-) => cis-dihydrodiol derivative of phenylacetyl-CoA  (cytoplasm)

12. Beta-ketoadipyl-CoA thiolase (KACOAT2), EC 2.3.1.16
   CoA + cis-dihydrodiol derivative of phenylacetyl-CoA + H2O => Acetyl-CoA + 3-hydroxyadipyl-CoA  (cytoplasm)

13. Phenylalanine Transaminase (PHETA1), EC 2.6.1.1, 2.6.1.42, 2.6.1.5, 2.6.1.57, 2.6.1.58, 2.6.1.9
   2-Oxoglutarate + L-phenylalanine <=> L-glutamate + keto-phenylpyruvate  (cytoplasm)
   Genes: Paeniclostridium_sordellii_AF05_25__.RAST.CDS.1295 or (unknown gene and Paeniclostridium_sordellii_AF05_25__.RAST.CDS.1624)

Genes: Paeniclostridium_sordellii_AF05_25__.RAST.CDS.3393, Paeniclostridium_sordellii_AF05_25__.RAST.CDS.142, Paeniclostridium_sordellii_AF05_25__.RAST.CDS.2406, Paeniclostridium_sordellii_AF05_25__.RAST.CDS.141, Paeniclostridium_sordellii_AF05_25__.RAST.CDS.1270, Paeniclostridium_sordellii_AF05_25__.RAST.CDS.1295, Paeniclostridium_sordellii_AF05_25__.RAST.CDS.1624, Paeniclostridium_sordellii_AF05_25__.RAST.CDS.140, Paeniclostridium_sordellii_AF05_25__.RAST.CDS.1264, Paeniclostridium_sordellii_AF05_25__.RAST.CDS.1269